A KEGG organism pathway
Organism: Limosilactobacillus reuteri SD2112 (Prokaryotes > Bacteria > Bacilli > Limosilactobacillus)
Derived from the reference map by orthology, which does not show that the pathway is active here.

Reactions
- Acetoacetyl-CoA => Acetyl-CoA. 2 Acetyl-CoA <=> CoA + Acetoacetyl-CoA (R00238, EC 2.3.1.9). Catalysed by acetyl-CoA C-acetyltransferase: HMPREF0538_21197.
- Enzyme N6-(dihydrolipoyl)lysine => Enzyme N6-(lipoyl)lysine. Enzyme N6-(dihydrolipoyl)lysine + NAD+ <=> Enzyme N6-(lipoyl)lysine + NADH + H+ (R07618, EC 1.8.1.4). Catalysed by dihydrolipoyl dehydrogenase: lpdA (HMPREF0538_21877).

This pathway is Lysine degradation - Limosilactobacillus reuteri SD2112.
KEGG pathway lru00310
Class: Metabolism > Amino acid metabolism
